Organism: Mus musculus (translated from human by orthology)
Evidence: text mining, prediction, high-throughput screens or automatic expansion of pathway diagrams; not curated as such by hand

Text-mined or predicted regulation:
Transcription factors without a cited paper, each regulates transcription of [this gene product]: Ctcf, Egr1, Fos, Foxa1, Gata2, Gata3, Prdm14, Runx1, Sox2, Stat1, Tfap2c [PAZAR, DoRothEA confidence D]

Target: CK137956
Identifier: B1AYM9